Gluconeogenesis in Halalkalicoccus paucihalophilus

Class: Carbohydrate biosynthesis. Proteins placed by automatic annotation (unreviewed entries).

Member: pyruvate, water dikinase (EC 2.7.9.2). Genes: ppsA_1 (HAPAU_01890, A0A151AIP8)
  pyruvate + ATP + H2O = phosphoenolpyruvate + AMP + phosphate + 2 H(+) [RHEA:11364]
Member: glucose-6-phosphate isomerase (EC 5.3.1.9). Genes: pgi (HAPAU_12660, A0A151AF40)
  alpha-D-glucose 6-phosphate = beta-D-fructose 6-phosphate [RHEA:11816]
Member: triose-phosphate isomerase (EC 5.3.1.1). Genes: tpiA (HAPAU_20120, A0A151ACW3)
  D-glyceraldehyde 3-phosphate = dihydroxyacetone phosphate [RHEA:18585]
Member: phosphoenolpyruvate carboxykinase (ATP) (EC 4.1.1.49). Genes: HAPAU_18000 (A0A151AGB0)
  oxaloacetate + ATP = phosphoenolpyruvate + ADP + CO2 [RHEA:18617]
